Organism: Zea mays CML247
Source: MaizeGDB_E2P2_CML247 E2P2 pathway table (computationally predicted pathway/genome database)

Reaction steps:
1. 5 H+ [in] + NADH [in] + a ubiquinone <=> 4 H+ [out] + NAD+ [in] + a ubiquinol (EC 7.1.1.2; location: inner membrane (sensu Gram-negative Bacteria))
   no enzyme is linked to this step in the database
2. a ubiquinol + 2 oxidized c-type cytochrome [out] => 2 H+ [out] + a ubiquinone + 2 reduced c-type cytochrome [out] (EC 7.1.1.8)
   no enzyme is linked to this step in the database
3. dioxygen [in] + 8 H+ [in] + 4 reduced c-type cytochrome [out] => 4 H+ [out] + 2 H2O [in] + 4 oxidized c-type cytochrome [out] (EC 7.1.1.9)
   enzyme: cytochrome-c oxidase, encoded by Zm00023ab000050, Zm00023ab001710, Zm00023ab003530, Zm00023ab004130, Zm00023ab004140, Zm00023ab006440, Zm00023ab011520, Zm00023ab011810, Zm00023ab013140, Zm00023ab014010, Zm00023ab015960, Zm00023ab019910, Zm00023ab021030, Zm00023ab022270, Zm00023ab022860, Zm00023ab024820, Zm00023ab025790, Zm00023ab028140, Zm00023ab031750, Zm00023ab033610, Zm00023ab036590, Zm00023ab037160, Zm00023ab038800, Zm00023ab040750, Zm00023ab042880, Zm00023ab052890, Zm00023ab053900, Zm00023ab054830, Zm00023ab056910, Zm00023ab058850, Zm00023ab061140, Zm00023ab061420, Zm00023ab063110, Zm00023ab066730, Zm00023ab066850, Zm00023ab066890, Zm00023ab067430, Zm00023ab067770, Zm00023ab068360, Zm00023ab073760, Zm00023ab074830, Zm00023ab077870, Zm00023ab078870, Zm00023ab079580, Zm00023ab079630, Zm00023ab080160, Zm00023ab085350, Zm00023ab085600, Zm00023ab085630, Zm00023ab088270, Zm00023ab097880, Zm00023ab099240, Zm00023ab100150, Zm00023ab106140, Zm00023ab113150, Zm00023ab114030, Zm00023ab117280, Zm00023ab117430, Zm00023ab119570, Zm00023ab120100, Zm00023ab120700, Zm00023ab123870, Zm00023ab127700, Zm00023ab132840, Zm00023ab133800, Zm00023ab138460, Zm00023ab138720, Zm00023ab139730, Zm00023ab142190, Zm00023ab144470, Zm00023ab144780, Zm00023ab146830, Zm00023ab147570, Zm00023ab149540, Zm00023ab149760, Zm00023ab152380, Zm00023ab153540, Zm00023ab153670, Zm00023ab153930, Zm00023ab154490, Zm00023ab157010, Zm00023ab158020, Zm00023ab159160, Zm00023ab163990, Zm00023ab165130, Zm00023ab165160, Zm00023ab165290, Zm00023ab166180, Zm00023ab166850, Zm00023ab166950, Zm00023ab169420, Zm00023ab173480, Zm00023ab173840, Zm00023ab174270, Zm00023ab174320, Zm00023ab177720, Zm00023ab182590, Zm00023ab186610, Zm00023ab188840, Zm00023ab193440, Zm00023ab193920, Zm00023ab195830, Zm00023ab198990, Zm00023ab201160, Zm00023ab201460, Zm00023ab203880, Zm00023ab204730, Zm00023ab205230, Zm00023ab207840, Zm00023ab208370, Zm00023ab209200, Zm00023ab209210, Zm00023ab213340, Zm00023ab216330, Zm00023ab216870, Zm00023ab217640, Zm00023ab218970, Zm00023ab219550, Zm00023ab222800, Zm00023ab225460, Zm00023ab227060, Zm00023ab227910, Zm00023ab229540, Zm00023ab231380, Zm00023ab232440, Zm00023ab233020, Zm00023ab233540, Zm00023ab233730, Zm00023ab237340, Zm00023ab237510, Zm00023ab239390, Zm00023ab244530, Zm00023ab248410, Zm00023ab250150, Zm00023ab251010, Zm00023ab251190, Zm00023ab251330, Zm00023ab254900, Zm00023ab257270, Zm00023ab257990, Zm00023ab258800, Zm00023ab260610, Zm00023ab260930, Zm00023ab261790, Zm00023ab266490, Zm00023ab267030, Zm00023ab267790, Zm00023ab268560, Zm00023ab272920, Zm00023ab274780, Zm00023ab276540, Zm00023ab276920, Zm00023ab281410, Zm00023ab284890, Zm00023ab284900, Zm00023ab285470, Zm00023ab285490, Zm00023ab286530, Zm00023ab286860, Zm00023ab287800, Zm00023ab288060, Zm00023ab288550, Zm00023ab288920, Zm00023ab290220, Zm00023ab292090, Zm00023ab292590, Zm00023ab293590, Zm00023ab294040, Zm00023ab296620, Zm00023ab296970, Zm00023ab302390, Zm00023ab302780, Zm00023ab305050, Zm00023ab305200, Zm00023ab305970, Zm00023ab306120, Zm00023ab307020, Zm00023ab308950, Zm00023ab309000, Zm00023ab309300, Zm00023ab312640, Zm00023ab314250, Zm00023ab314480, Zm00023ab315130, Zm00023ab315140, Zm00023ab315920, Zm00023ab319270, Zm00023ab319580, Zm00023ab322040, Zm00023ab322180, Zm00023ab325620, Zm00023ab326010, Zm00023ab326810, Zm00023ab330190, Zm00023ab335540, Zm00023ab337200, Zm00023ab337210, Zm00023ab337840, Zm00023ab338230, Zm00023ab339300, Zm00023ab339410, Zm00023ab339800, Zm00023ab343000, Zm00023ab343190, Zm00023ab346930, Zm00023ab349600, Zm00023ab354670, Zm00023ab355230, Zm00023ab355390, Zm00023ab358780, Zm00023ab358790, Zm00023ab368750, Zm00023ab368900, Zm00023ab370220, Zm00023ab374580, Zm00023ab375950, Zm00023ab375960, Zm00023ab376090, Zm00023ab381300, Zm00023ab383340, Zm00023ab383770, Zm00023ab385390, Zm00023ab389790, Zm00023ab398410, Zm00023ab399060, Zm00023ab400950, Zm00023ab406550, Zm00023ab407350, Zm00023ab410260, Zm00023ab412690, Zm00023ab413580, Zm00023ab414800, Zm00023ab416210, Zm00023ab417260, Zm00023ab418500, Zm00023ab419190, Zm00023ab422760, Zm00023ab424030, Zm00023ab425360, Zm00023ab429270, Zm00023ab430320, Zm00023ab433040, Zm00023ab434720, Zm00023ab435380, Zm00023ab435550, Zm00023ab435570, Zm00023ab436900, Zm00023ab437080, Zm00023ab437440, Zm00023ab437870, Zm00023ab439380, Zm00023ab443720, Zm00023ab444100, Zm00023ab446180, Zm00023ab446410, Zm00023ab447310, Zm00023ab450060, Zm00023ab453040, Zm00023ab453090, Zm00023ab453100
4. a ubiquinone + succinate [in] => a ubiquinol + fumarate [in] (EC 1.3.5.1; location: inner membrane (sensu Gram-negative Bacteria))
   enzyme: succinate dehydrogenase, encoded by Zm00023ab046510, Zm00023ab059880, Zm00023ab100210, Zm00023ab101650, Zm00023ab121110, Zm00023ab178160, Zm00023ab225160, Zm00023ab227300, Zm00023ab235730, Zm00023ab269040, Zm00023ab299740, Zm00023ab307990, Zm00023ab312220, Zm00023ab315190, Zm00023ab347810, Zm00023ab356100, Zm00023ab368920, Zm00023ab379680, Zm00023ab386050, Zm00023ab429970, Zm00023ab430010, Zm00023ab434800

Genes (282): Zm00023ab000050, Zm00023ab001710, Zm00023ab003530, Zm00023ab004130, Zm00023ab004140, Zm00023ab006440, Zm00023ab011520, Zm00023ab011810, Zm00023ab013140, Zm00023ab014010, Zm00023ab015960, Zm00023ab019910, Zm00023ab021030, Zm00023ab022270, Zm00023ab022860, Zm00023ab024820, Zm00023ab025790, Zm00023ab028140, Zm00023ab031750, Zm00023ab033610, Zm00023ab036590, Zm00023ab037160, Zm00023ab038800, Zm00023ab040750, Zm00023ab042880, Zm00023ab052890, Zm00023ab053900, Zm00023ab054830, Zm00023ab056910, Zm00023ab058850, Zm00023ab061140, Zm00023ab061420, Zm00023ab063110, Zm00023ab066730, Zm00023ab066850, Zm00023ab066890, Zm00023ab067430, Zm00023ab067770, Zm00023ab068360, Zm00023ab073760, Zm00023ab074830, Zm00023ab077870, Zm00023ab078870, Zm00023ab079580, Zm00023ab079630, Zm00023ab080160, Zm00023ab085350, Zm00023ab085600, Zm00023ab085630, Zm00023ab088270, Zm00023ab097880, Zm00023ab099240, Zm00023ab100150, Zm00023ab106140, Zm00023ab113150, Zm00023ab114030, Zm00023ab117280, Zm00023ab117430, Zm00023ab119570, Zm00023ab120100, Zm00023ab120700, Zm00023ab123870, Zm00023ab127700, Zm00023ab132840, Zm00023ab133800, Zm00023ab138460, Zm00023ab138720, Zm00023ab139730, Zm00023ab142190, Zm00023ab144470, Zm00023ab144780, Zm00023ab146830, Zm00023ab147570, Zm00023ab149540, Zm00023ab149760, Zm00023ab152380, Zm00023ab153540, Zm00023ab153670, Zm00023ab153930, Zm00023ab154490, Zm00023ab157010, Zm00023ab158020, Zm00023ab159160, Zm00023ab163990, Zm00023ab165130, Zm00023ab165160, Zm00023ab165290, Zm00023ab166180, Zm00023ab166850, Zm00023ab166950, Zm00023ab169420, Zm00023ab173480, Zm00023ab173840, Zm00023ab174270, Zm00023ab174320, Zm00023ab177720, Zm00023ab182590, Zm00023ab186610, Zm00023ab188840, Zm00023ab193440, Zm00023ab193920, Zm00023ab195830, Zm00023ab198990, Zm00023ab201160, Zm00023ab201460, Zm00023ab203880, Zm00023ab204730, Zm00023ab205230, Zm00023ab207840, Zm00023ab208370, Zm00023ab209200, Zm00023ab209210, Zm00023ab213340, Zm00023ab216330, Zm00023ab216870, Zm00023ab217640, Zm00023ab218970, Zm00023ab219550, Zm00023ab222800, Zm00023ab225460, Zm00023ab227060, Zm00023ab227910, Zm00023ab229540, Zm00023ab231380, Zm00023ab232440, Zm00023ab233020, Zm00023ab233540, Zm00023ab233730, Zm00023ab237340, Zm00023ab237510, Zm00023ab239390, Zm00023ab244530, Zm00023ab248410, Zm00023ab250150, Zm00023ab251010, Zm00023ab251190, Zm00023ab251330, Zm00023ab254900, Zm00023ab257270, Zm00023ab257990, Zm00023ab258800, Zm00023ab260610, Zm00023ab260930, Zm00023ab261790, Zm00023ab266490, Zm00023ab267030, Zm00023ab267790, Zm00023ab268560, Zm00023ab272920, Zm00023ab274780, Zm00023ab276540, Zm00023ab276920, Zm00023ab281410, Zm00023ab284890, Zm00023ab284900, Zm00023ab285470, Zm00023ab285490, Zm00023ab286530, Zm00023ab286860, Zm00023ab287800, Zm00023ab288060, Zm00023ab288550, Zm00023ab288920, Zm00023ab290220, Zm00023ab292090, Zm00023ab292590, Zm00023ab293590, Zm00023ab294040, Zm00023ab296620, Zm00023ab296970, Zm00023ab302390, Zm00023ab302780, Zm00023ab305050, Zm00023ab305200, Zm00023ab305970, Zm00023ab306120, Zm00023ab307020, Zm00023ab308950, Zm00023ab309000, Zm00023ab309300, Zm00023ab312640, Zm00023ab314250, Zm00023ab314480, Zm00023ab315130, Zm00023ab315140, Zm00023ab315920, Zm00023ab319270, Zm00023ab319580, Zm00023ab322040, Zm00023ab322180, Zm00023ab325620, Zm00023ab326010, Zm00023ab326810, Zm00023ab330190, Zm00023ab335540, Zm00023ab337200, Zm00023ab337210, Zm00023ab337840, Zm00023ab338230, Zm00023ab339300, Zm00023ab339410, Zm00023ab339800, Zm00023ab343000, Zm00023ab343190, Zm00023ab346930, Zm00023ab349600, Zm00023ab354670, Zm00023ab355230, Zm00023ab355390, Zm00023ab358780, Zm00023ab358790, Zm00023ab368750, Zm00023ab368900, Zm00023ab370220, Zm00023ab374580, Zm00023ab375950, Zm00023ab375960, Zm00023ab376090, Zm00023ab381300, Zm00023ab383340, Zm00023ab383770, Zm00023ab385390, Zm00023ab389790, Zm00023ab398410, Zm00023ab399060, Zm00023ab400950, Zm00023ab406550, Zm00023ab407350, Zm00023ab410260, Zm00023ab412690, Zm00023ab413580, Zm00023ab414800, Zm00023ab416210, Zm00023ab417260, Zm00023ab418500, Zm00023ab419190, Zm00023ab422760, Zm00023ab424030, Zm00023ab425360, Zm00023ab429270, Zm00023ab430320, Zm00023ab433040, Zm00023ab434720, Zm00023ab435380, Zm00023ab435550, Zm00023ab435570, Zm00023ab436900, Zm00023ab437080, Zm00023ab437440, Zm00023ab437870, Zm00023ab439380, Zm00023ab443720, Zm00023ab444100, Zm00023ab446180, Zm00023ab446410, Zm00023ab447310, Zm00023ab450060, Zm00023ab453040, Zm00023ab453090, Zm00023ab453100, Zm00023ab046510, Zm00023ab059880, Zm00023ab100210, Zm00023ab101650, Zm00023ab121110, Zm00023ab178160, Zm00023ab225160, Zm00023ab227300, Zm00023ab235730, Zm00023ab269040, Zm00023ab299740, Zm00023ab307990, Zm00023ab312220, Zm00023ab315190, Zm00023ab347810, Zm00023ab356100, Zm00023ab368920, Zm00023ab379680, Zm00023ab386050, Zm00023ab429970, Zm00023ab430010, Zm00023ab434800

This is the pathway aerobic respiration I (cytochrome c)

Identifier: PWY-3781
Pathway class: Aerobic Respiration; Electron Transfer Chains
Evidence in the reference record: computational

Summary (from the reference record of this pathway):
NADH and FADH2 are formed in the glycolytic and TCA cycles. Each of these energy-rich molecules has a pair of electrons with high transfer potential. The free energy liberated during transfer of those electrons can be used for synthesizing ATP. This electron transfer is performed by a series of four large electron carriers complexes also known as complex I-IV (electron transport chain or respiratory chain), present in the inner mitochondrial membrane. These complexes facilitate the passage of electrons from lower to higher redox potentials. Of those complexes, complex I and II are involved in the oxidation of NADH and FADH2. The flow of electrons resulting from this oxidation causes protons to be pumped from the matrix side to the intermembrane space. This flow generates a proton-motive force composed of a pH gradient and a membrane potential. Those protons flow back into the matrix through various routes. Particularly, protons flow back through the ATP-synthesizing complex embedded in the mitochondrial membrane leading to the synthesis of ATP. Aerobic respiration combines the transport of electrons resulting from the oxidation of NADH and FADH2, paralleled with the creation of a proton gradient and accompanying membrane potential, leading to the synthesis of ATP.
